A KEGG organism pathway
Organism: Xylanimonas protaetiae (Prokaryotes > Bacteria > Actinomycetota > Xylanimonas)
Derived from the reference map by orthology, which does not show that the pathway is active here.

Reactions:
Cephalosporin C => Deacetylcephalosporin C. Cephalosporin C + H2O <=> Deacetylcephalosporin C + Acetate (R03062, EC 3.1.1.41). Catalysed by cephalosporin-C deacetylase: ET471_02485.
Penicillin => 6-Aminopenicillanate. Penicillin + H2O <=> Carboxylate + 6-Aminopenicillanate (R02170, EC 3.5.1.11). Catalysed by penicillin G amidase: ET471_02840.

This pathway is Penicillin and cephalosporin biosynthesis - Xylanimonas protaetiae.
KEGG pathway xya00311
Class: Metabolism > Biosynthesis of other secondary metabolites
